Molybdopterin biosynthesis in Alkanindiges illinoisensis

Class: Cofactor biosynthesis. Proteins placed by automatic annotation (unreviewed entries).

Member: molybdopterin synthase (EC 2.8.1.12). Genes: E2B99_00680 (A0A4Y7XG34)
  2 [molybdopterin-synthase sulfur-carrier protein]-C-terminal-Gly-aminoethanethioate + cyclic pyranopterin phosphate + H2O = molybdopterin + 2 [molybdopterin-synthase sulfur-carrier protein]-C-terminal Gly-Gly + 2 H(+) [RHEA:26333]
Member: molybdopterin molybdotransferase (EC 2.10.1.1). Genes: E2B99_00695 (A0A4Y7XG91)
  adenylyl-molybdopterin + molybdate = Mo-molybdopterin + AMP + H(+) [RHEA:35047]
Member: GTP 3',8-cyclase (EC 4.1.99.22). Genes: moaA (E2B99_00665, A0A4Y7XFS2)
  GTP + AH2 + S-adenosyl-L-methionine = (8S)-3',8-cyclo-7,8-dihydroguanosine 5'-triphosphate + 5'-deoxyadenosine + L-methionine + A + H(+) [RHEA:49576]
Other members. Genes: E2B99_00690 (A0A4Y7XFW4)
